One subsystem of phaeogem Pelvetia canaliculata, a genome-scale metabolic model of Pelvetia canaliculata: 5 reactions and 6 genes.

reaction | equation | compartment | EC | gene rule | PMID
inositol-1,4,5-trisphosphate 3-kinase | D-myo-inositol (1,4,5)-trisphosphate + ATP → H+ + D-myo-inositol (1,3,4,5)-tetrakisphosphate + ADP | cytosol | - | (P_canaliculata_contig87_22537_1 and P_canaliculata_contig219_10769_1 and P_canaliculata_contig4958_17611_1) or (P_canaliculata_contig87_22537_1 and P_canaliculata_contig219_10769_1) | -
inositol-1,3,4,5-triphosphate 6-kinase, nucleus | D-myo-inositol (1,3,4,5)-tetrakisphosphate + ATP → H+ + D-myo-inositol 1,3,4,5,6-pentakisphosphate + ADP | cytosol | - | (P_canaliculata_contig87_22537_1 and P_canaliculata_contig219_10769_1 and P_canaliculata_contig4958_17611_1) or (P_canaliculata_contig87_22537_1 and P_canaliculata_contig219_10769_1) | -
ATP:1D-myo-inositol 1,3,4,5,6-pentakisphosphate 2-phosphotransferase | ATP + D-myo-inositol 1,3,4,5,6-pentakisphosphate → ADP + phytate + H+ | cytosol | - | (P_canaliculata_contig9519_23537_1) or (P_canaliculata_contig620_19518_1) or (P_canaliculata_contig2998_13459_1) | -
ATP:1D-myo-inositol-1,4,5-trisphosphate 6-phosphotransferase | D-myo-inositol (1,4,5)-trisphosphate + ATP → H+ + D-myo-inositol (1,4,5,6)-tetrakisphosphate + ADP | cytosol | - | (P_canaliculata_contig87_22537_1 and P_canaliculata_contig219_10769_1 and P_canaliculata_contig4958_17611_1) or (P_canaliculata_contig87_22537_1 and P_canaliculata_contig219_10769_1) | -
ATP:1D-myo-inositol-1,4,5-trisphosphate 6-phosphotransferase | D-myo-inositol (1,4,5,6)-tetrakisphosphate + ATP → H+ + D-myo-inositol 1,3,4,5,6-pentakisphosphate + ADP | cytosol | - | (P_canaliculata_contig87_22537_1 and P_canaliculata_contig219_10769_1 and P_canaliculata_contig4958_17611_1) or (P_canaliculata_contig87_22537_1 and P_canaliculata_contig219_10769_1) | -

Genes: P_canaliculata_contig87_22537_1, P_canaliculata_contig219_10769_1, P_canaliculata_contig4958_17611_1, P_canaliculata_contig9519_23537_1, P_canaliculata_contig620_19518_1, P_canaliculata_contig2998_13459_1

Subsystem: 1D-myo-inositol hexakisphosphate biosynthesis I (from Ins(1,4,5)P3)